AMP biosynthesis via salvage pathway in Rhodosalinus sediminis

Class: Purine metabolism. Proteins placed by automatic annotation (unreviewed entries).

Sub-pathway: AMP from ADP
Step 1 of 1: adenylate kinase (EC 2.7.4.3). Genes: adk (DRV84_12960, A0A3D9BN41), adk (DRV84_08045, A0A3D9BU41)
  AMP + ATP = 2 ADP [RHEA:12973]

Sub-pathway: AMP from adenine
Step 1 of 1: adenine phosphoribosyltransferase (EC 2.4.2.7). Genes: apt (DRV84_13305, A0A3D9BMN9)
  AMP + diphosphate = 5-phospho-alpha-D-ribose 1-diphosphate + adenine [RHEA:16609]
